A KEGG organism pathway
Organism: Billgrantia antri (Prokaryotes > Bacteria > other Gammaproteobacteria > Billgrantia)
Derived from the reference map by orthology, which does not show that the pathway is active here.

Reaction sequence 1 (genes listed for only part of it)
(1) L-Lysine <=> D-Lysine (R00460, EC 5.1.1.10). Catalysed by amino-acid racemase: HNO53_03605.
(2) D-Lysine <=> 6-Amino-2-oxohexanoate (R13034). Catalysed by D-lysine oxidase: HNO53_03005, HNO53_10810.
(3) 6-Amino-2-oxohexanoate => Delta1-Piperideine-2-carboxylate. 6-Amino-2-oxohexanoate <=> Delta1-Piperideine-2-carboxylate + H2O (R04175). Non-enzymatic.
(4) Delta1-Piperideine-2-carboxylate => L-Pipecolate. Reaction R02203. No gene is listed for this step.
(5) L-Pipecolate => (S)-2,3,4,5-Tetrahydropyridine-2-carboxylate. (S)-2,3,4,5-Tetrahydropyridine-2-carboxylate <=> L-Pipecolate (R08414). Catalysed by L-pipecolate oxidase: HNO53_11305.
(6) (S)-2,3,4,5-Tetrahydropyridine-2-carboxylate => L-2-Aminoadipate 6-semialdehyde. Reaction R02317. No gene is listed for this step.
(7) L-2-Aminoadipate 6-semialdehyde <=> L-2-Aminoadipate (R13037). Catalysed by L-aminoadipate-semialdehyde dehydrogenase: HNO53_11300.
(8) L-2-Aminoadipate <=> 2-Oxoadipate. L-2-Aminoadipate + 2-Oxoglutarate <=> 2-Oxoadipate + L-Glutamate (R01939, EC 2.6.1.39). Catalysed by 2-aminoadipate transaminase: HNO53_11340.
(9) 2-Oxoadipate => (R)-2-Hydroxyglutarate. 2-Oxoadipate + Oxygen <=> (R)-2-Hydroxyglutarate + CO2 (R13011, EC 1.13.11.93). Catalysed by 2-oxoadipate dioxygenase/decarboxylase: HNO53_11335.
(10) (R)-2-Hydroxyglutarate <=> 2-Oxoglutarate (R13036, EC 1.1.-.-). Catalysed by (R)-2-hydroxyglutarate dehydrogenase: HNO53_14880.
(11) 2-Oxoglutarate => Succinate. Reaction R12216. No gene is listed for this step.

Further reactions
5-Oxopentanoate <=> Glutarate. 5-Oxopentanoate + NAD+ + H2O <=> Glutarate + NADH + H+ (R02401, EC 1.2.1.20). Catalysed by succinate-semialdehyde dehydrogenase / glutarate-semialdehyde dehydrogenase: HNO53_07375, HNO53_13585.
(S)-2-Hydroxyglutarate => 2-Oxoglutarate. (S)-2-Hydroxyglutarate + Quinone <=> 2-Oxoglutarate + Hydroquinone (R12217, EC 1.1.5.13). Catalysed by (S)-2-hydroxyglutarate dehydrogenase: lhgO (HNO53_20990).
Glutarate => Glutaryl-CoA. Glutarate + Succinyl-CoA <=> Glutaryl-CoA + Succinate (R13035, EC 2.8.3.-). Catalysed by glutaryl-CoA transferase: HNO53_11255, HNO53_19165.
Glutaryl-CoA => Crotonoyl-CoA. Glutaryl-CoA + Electron-transferring flavoprotein <=> Crotonoyl-CoA + Reduced electron-transferring flavoprotein + CO2 (R02488, EC 1.3.8.6). Catalysed by glutaryl-CoA dehydrogenase: HNO53_11260.
Crotonoyl-CoA => (S)-3-Hydroxybutanoyl-CoA. (S)-3-Hydroxybutanoyl-CoA <=> Crotonoyl-CoA + H2O (R03026, EC 4.2.1.17). Catalysed by 3-hydroxyacyl-CoA dehydrogenase / enoyl-CoA hydratase / 3-hydroxybutyryl-CoA epimerase / enoyl-CoA isomerase: fadB (HNO53_14695).
(S)-3-Hydroxybutanoyl-CoA <=> Acetoacetyl-CoA. (S)-3-Hydroxybutanoyl-CoA + NAD+ <=> Acetoacetyl-CoA + NADH + H+ (R01975, EC 1.1.1.35). Catalysed by 3-hydroxyacyl-CoA dehydrogenase / enoyl-CoA hydratase / 3-hydroxybutyryl-CoA epimerase / enoyl-CoA isomerase: fadB.
Acetoacetyl-CoA => Acetyl-CoA. 2 Acetyl-CoA <=> CoA + Acetoacetyl-CoA (R00238, EC 2.3.1.9). Catalysed by acetyl-CoA C-acetyltransferase: HNO53_08090, HNO53_19930.
[Dihydrolipoyllysine-residue succinyltransferase] S-glutaryldihydrolipoyllysine => Glutaryl-CoA. Glutaryl-CoA + Enzyme N6-(dihydrolipoyl)lysine <=> CoA + [Dihydrolipoyllysine-residue succinyltransferase] S-glutaryldihydrolipoyllysine (R02571, EC 2.3.1.61). Catalysed by 2-oxoglutarate dehydrogenase E2 component (dihydrolipoamide succinyltransferase): odhB (HNO53_07190).
Enzyme N6-(dihydrolipoyl)lysine => Enzyme N6-(lipoyl)lysine. Enzyme N6-(dihydrolipoyl)lysine + NAD+ <=> Enzyme N6-(lipoyl)lysine + NADH + H+ (R07618, EC 1.8.1.4). Catalysed by dihydrolipoyl dehydrogenase: HNO53_03415, lpdA (HNO53_07195).
Acetoacetate + Butanoyl-CoA => Acetoacetyl-CoA. Butanoyl-CoA + Acetoacetate <=> Butanoic acid + Acetoacetyl-CoA (R01365, EC 2.8.3.9). Catalysed by acetate CoA/acetoacetate CoA-transferase alpha subunit: HNO53_07930.
4-Trimethylammoniobutanal => 4-Trimethylammoniobutanoate. 4-Trimethylammoniobutanal + NAD+ + H2O <=> 4-Trimethylammoniobutanoate + NADH + H+ (R03283, EC 1.2.1.3). Catalysed by aldehyde dehydrogenase (NAD+): HNO53_09495, HNO53_21125.

Name of this pathway: Lysine degradation - Billgrantia antri
KEGG pathway hsv00310
Class: Metabolism > Amino acid metabolism
